2-deoxy-D-ribose 1-phosphate degradation in Emergomyces africanus

Class: Carbohydrate degradation. Proteins placed by automatic annotation (unreviewed entries).

Sub-pathway: D-glyceraldehyde 3-phosphate and acetaldehyde from 2-deoxy-alpha-D-ribose 1-phosphate
Step 2 of 2: deoxyribose-phosphate aldolase (EC 4.1.2.4). Genes: ACJ72_01897 (A0A1B7P3Z2)
  2-deoxy-D-ribose 5-phosphate = D-glyceraldehyde 3-phosphate + acetaldehyde [RHEA:12821]
